AMP biosynthesis via salvage pathway in Brevibacillus borstelensis AK1

Class: Purine metabolism. Proteins placed by automatic annotation (unreviewed entries).

Sub-pathway: AMP from ADP
Step 1 of 1: adenylate kinase (EC 2.7.4.3). Genes: adk (I532_22877, M8DAB4)
  AMP + ATP = 2 ADP [RHEA:12973]

Sub-pathway: AMP from adenine
Step 1 of 1: adenine phosphoribosyltransferase (EC 2.4.2.7). Genes: apt (I532_08247, M8EB86)
  AMP + diphosphate = 5-phospho-alpha-D-ribose 1-diphosphate + adenine [RHEA:16609]
